Organism: Setaria viridis
Source: MapMan bin assignment (PLAZA 5.0)

Genes assigned to this bin (3):
- LOC117850988 (uncharacterized LOC117850988)
- LOC117835970 (uncharacterized LOC117835970)
- LOC117864501 (uncharacterized LOC117864501)

MapMan bin: Cell cycle organisation > DNA replication > elongation > DNA polymerase alpha complex > primase component POLA4
Identifier: 13.2.3.1.4
Parent bin: Cell cycle organisation > DNA replication > elongation > DNA polymerase alpha complex
